A KEGG organism pathway
Organism: Amycolatopsis japonica (Prokaryotes > Bacteria > Actinomycetota > Amycolatopsis)
Projected from a reference pathway through KEGG orthologs, so not all of it need apply to this organism.

## Reaction sequence 1 (genes listed for only part of it)
(1) Octaketide bicyclic intermediate => (S)-Chiral alcohol. Octaketide bicyclic intermediate + NADPH + H+ <=> (S)-Chiral alcohol + NADP+ (R09306, EC 1.1.1.-). Catalysed by ketoreductase RED1: AJAP_28305.
(2) (S)-Chiral alcohol <=> (S)-Hemiketal (R09307). Catalysed by ketoreductase RED1: AJAP_28305.
(3) (S)-Hemiketal => (S)-DNPA. (S)-Hemiketal <=> (S)-DNPA + H2O (R09308, EC 4.2.1.-). Catalysed by ketoreductase RED1: AJAP_28305; dehydratase: AJAP_29350.
(4) (S)-DNPA => 6-Deoxydihydrokalafungin. Reaction R06695. No gene is listed for this step.
(5) 6-Deoxydihydrokalafungin => Dihydrokalafungin. 6-Deoxydihydrokalafungin + Reduced FMN + Oxygen <=> Dihydrokalafungin + FMN + H2O (R09314). No gene is listed for this reaction. Then: Reduced FMN + NAD+ <=> FMN + NADH + H+ (R05705). No gene is listed for this reaction. Then: 6-Deoxydihydrokalafungin + Oxygen <=> Dihydrokalafungin + H2O (R06696). Catalysed by C-6 monooxygenase: AJAP_17915.

## Further reactions
  7,9,12-Octaketide intermediate 3 => Octaketide bicyclic intermediate. 7,9,12-Octaketide intermediate 3 <=> Octaketide bicyclic intermediate + H2O (R09305, EC 4.-.-.-). Catalysed by cyclase: AJAP_37585.

The pathway described above: Biosynthesis of type II polyketide products - Amycolatopsis japonica
KEGG pathway aja01057
Class: Metabolism > Metabolism of terpenoids and polyketides
